A KEGG organism pathway
Organism: Agrobacterium radiobacter (Prokaryotes > Bacteria > Alphaproteobacteria > Agrobacterium)
Genes are placed on KEGG's reference pathway by orthology. The organism may not use every step.
Only part of this genome's gene assignments is listed here.

Reactions:
  Sulfate => Adenylyl sulfate. ATP + Sulfate <=> Diphosphate + Adenylyl sulfate (R00529, EC 2.7.7.4). Catalysed by sulfate adenylyltransferase subunit 1: cysN (ACN9MK_02255); sulfate adenylyltransferase subunit 2: cysD (ACN9MK_02260).
  (2S,4S)-4-Hydroxy-2,3,4,5-tetrahydrodipicolinate => 2,3,4,5-Tetrahydrodipicolinate. 2,3,4,5-Tetrahydrodipicolinate + NAD+ + H2O <=> (2S,4S)-4-Hydroxy-2,3,4,5-tetrahydrodipicolinate + NADH + H+ (R04198, EC 1.17.1.8). Catalysed by 4-hydroxy-tetrahydrodipicolinate reductase: dapB (ACN9MK_13460).
  (2S,4S)-4-Hydroxy-2,3,4,5-tetrahydrodipicolinate => 2,3,4,5-Tetrahydrodipicolinate. 2,3,4,5-Tetrahydrodipicolinate + NADP+ + H2O <=> (2S,4S)-4-Hydroxy-2,3,4,5-tetrahydrodipicolinate + NADPH + H+ (R04199, EC 1.17.1.8). Catalysed by 4-hydroxy-tetrahydrodipicolinate reductase: dapB.

This pathway is Monobactam biosynthesis - Agrobacterium radiobacter.
KEGG pathway arai00261
Class: Metabolism > Biosynthesis of other secondary metabolites

Monobactams are beta-lactam antibiotics containing a monocyclic beta-lactam nucleus, which is structurally different from penicillin and cephalosporin core structures with another fused ring. This diagram shows biosynthesis of nocardicin A, a naturally occurring monobactam, via the pentapeptide formed by condensation of L-4-hydroxyphenylglycine (L-pHPG), L-arginine and L-serine. Other naturally occurring monobactams are also shown but the biosynthetic pathway is not yet fully characterized. Sulfazecin and other 3-aminomonobactamic acid derivatives are derived from serine or threonine, and tabtoxinine-beta-lactam is a phytotoxin. Aztreonam, a synthetic monobactam originally isolated as SQ 26,180 from Chromobacterium violaceum, is the first clinically used monobactam.
